Complex: Predicted complex GNAI3-GNG11-RGS12-RGS14 and others
Organism: Homo sapiens
Complex Portal accession: CPX-25489

Components:
1. RGS12 (Regulator of G protein signaling 12, UniProt O14924)
2. RGS14 (Regulator of G protein signaling 14, UniProt O43566)
3. GNAI3 (Guanine nucleotide-binding protein G(i) subunit alpha-3, UniProt P08754)
4. GNG11 (Guanine nucleotide-binding protein G(I)/G(S)/G(O) subunit gamma-11, UniProt P61952)
5. SMPDL3B (Acid sphingomyelinase-like phosphodiesterase 3b, UniProt Q92485)

hu.MAP: huMAP3_01486.1
Evidence: machine learning method evidence used in automatic assertion (ECO:0008004)